Organism: Punica granatum
Source: MapMan bin assignment (PLAZA 5.0)

Genes assigned to this bin (1):
- PGR142G3590

MapMan bin: Protein biosynthesis > ribosome biogenesis > large ribosomal subunit (LSU) > LSU processome > pre-60S ribosomal subunit nuclear export > ATP-dependent export factor (MDN1)
Identifier: 17.1.2.2.2.4
Parent bin: Protein biosynthesis > ribosome biogenesis > large ribosomal subunit (LSU) > LSU processome > pre-60S ribosomal subunit nuclear export
